Subunit: HCFC2
Organism: Homo sapiens

Predicted complexes listed under this subunit:
1. KMT2B, HCFC2 [hu.MAP2]